Organism: Glycine max
Source: MapMan bin assignment (PLAZA 5.0)

Piccolo module (9):
- LOC100306348 (NuA4-domain containing protein)
- LOC100499798 (uncharacterized LOC100499798)
- LOC100787706 (PHD finger protein ING1)
- LOC100787916 (inhibitor of growth protein 4-like)
- LOC100795526 (enhancer of polycomb homolog 2)
- LOC100811280 (enhancer of polycomb homolog 2)
- LOC100811464 (PHD finger protein ING1)
- LOC100819116 (histone acetyltransferase of the MYST family 1)
- LOC100819168 (histone acetyltransferase of the MYST family 1)

Assembly platform (6):
- LOC100811365 (chromatin modification-related protein EAF1 B)
- LOC100819248 (chromatin modification-related protein EAF1 B)
- LOC100814315 (chromatin modification-related protein EAF1 B)
- LOC100800422 (transformation/transcription domain-associated protein)
- LOC100779997 (chromatin modification-related protein EAF1 B)
- LOC100819389 (transformation/transcription domain-associated protein)

TINTIN module (6):
LOC100306238 LOC100777259 LOC100782900 LOC100798948 LOC100800645 LOC100808266

Helicase component RVB (4):
LOC100787131, LOC100809596, LOC100799329, LOC102659805

Module shared with complexes (10):
Glyma.09G222100, LOC100778866, LOC100785066, LOC100790602, LOC100795390, LOC100799891, LOC100808220, LOC100818926, LOC100819549, LOC100819921

MapMan bin: Chromatin organisation > post-translational histone modification > histone acetylation > NuA4 histone acetyltransferase complex
Identifier: 12.3.1.1
Parent bin: Chromatin organisation > post-translational histone modification > histone acetylation
Child terms with annotated genes: Chromatin organisation > post-translational histone modification > histone acetylation > NuA4 histone acetyltransferase complex > Piccolo module (9); Chromatin organisation > post-translational histone modification > histone acetylation > NuA4 histone acetyltransferase complex > assembly platform (6); Chromatin organisation > post-translational histone modification > histone acetylation > NuA4 histone acetyltransferase complex > TINTIN module (6); Chromatin organisation > post-translational histone modification > histone acetylation > NuA4 histone acetyltransferase complex > helicase component RVB (4); Chromatin organisation > post-translational histone modification > histone acetylation > NuA4 histone acetyltransferase complex > module shared with NuA4/SWR1 complexes (10)
